# Nutrient uptake > copper uptake

Organism: Arabidopsis thaliana
Source: MapMan bin assignment (Mercator4 X4, Ensembl Plants 39)

Nutrient uptake > copper uptake > regulation (8):
AT1G55460, AT1G71200, AT5G51795, BHLH100, BHLH101, bHLH38, bHLH39, SPL7

Nutrient uptake > copper uptake > reduction-based uptake (16):
ATX1 CCH COPT1 COPT2 COPT3 COPT4 COPT5 COPT6 FRO1 FRO2 FRO3 FRO4 FRO5 FRO6 FRO7 FRO8

Identifier: 25.5
Parent bin: Nutrient uptake
Child terms with annotated genes: Nutrient uptake > copper uptake > regulation (8); Nutrient uptake > copper uptake > reduction-based uptake (16)
